MapMan bin: Protein biosynthesis > organelle machinery > mitochondrial ribosome > large ribosomal subunit proteome
Species: Cucumis sativus L.
Database: MapMan bin assignment (PLAZA 5.0)
Identifier: 17.7.1.1
Parent bin: Protein biosynthesis > organelle machinery > mitochondrial ribosome
Child terms with annotated genes: Protein biosynthesis > organelle machinery > mitochondrial ribosome > large ribosomal subunit proteome > component mtRPL1 (1); Protein biosynthesis > organelle machinery > mitochondrial ribosome > large ribosomal subunit proteome > component mtRPL10 or psRPL10 (1); Protein biosynthesis > organelle machinery > mitochondrial ribosome > large ribosomal subunit proteome > component mtRPL11 (1); Protein biosynthesis > organelle machinery > mitochondrial ribosome > large ribosomal subunit proteome > component mtRPL13 (1); Protein biosynthesis > organelle machinery > mitochondrial ribosome > large ribosomal subunit proteome > component mtRPL14 (2); Protein biosynthesis > organelle machinery > mitochondrial ribosome > large ribosomal subunit proteome > component mtRPL15 (1); Protein biosynthesis > organelle machinery > mitochondrial ribosome > large ribosomal subunit proteome > component mtRPL16 (1); Protein biosynthesis > organelle machinery > mitochondrial ribosome > large ribosomal subunit proteome > component mtRPL17 (1); Protein biosynthesis > organelle machinery > mitochondrial ribosome > large ribosomal subunit proteome > component mtRPL18 (1); Protein biosynthesis > organelle machinery > mitochondrial ribosome > large ribosomal subunit proteome > component mtRPL19 (1); Protein biosynthesis > organelle machinery > mitochondrial ribosome > large ribosomal subunit proteome > component mtRPL20 (1); Protein biosynthesis > organelle machinery > mitochondrial ribosome > large ribosomal subunit proteome > component mtRPL2-N-terminal (1); Protein biosynthesis > organelle machinery > mitochondrial ribosome > large ribosomal subunit proteome > component mtRPL21 (1); Protein biosynthesis > organelle machinery > mitochondrial ribosome > large ribosomal subunit proteome > component mtRPL22 (1); Protein biosynthesis > organelle machinery > mitochondrial ribosome > large ribosomal subunit proteome > component mtRPL23 (1); Protein biosynthesis > organelle machinery > mitochondrial ribosome > large ribosomal subunit proteome > component mtRPL24 (1); Protein biosynthesis > organelle machinery > mitochondrial ribosome > large ribosomal subunit proteome > component mtRPL27 (1); Protein biosynthesis > organelle machinery > mitochondrial ribosome > large ribosomal subunit proteome > component mtRPL28 (1); Protein biosynthesis > organelle machinery > mitochondrial ribosome > large ribosomal subunit proteome > component mtRPL29 (1); Protein biosynthesis > organelle machinery > mitochondrial ribosome > large ribosomal subunit proteome > component mtRPL30 (1); Protein biosynthesis > organelle machinery > mitochondrial ribosome > large ribosomal subunit proteome > component mtRPL33 (2); Protein biosynthesis > organelle machinery > mitochondrial ribosome > large ribosomal subunit proteome > component mtRPL36 (1); Protein biosynthesis > organelle machinery > mitochondrial ribosome > large ribosomal subunit proteome > component mtRPL2-C-terminal (1); Protein biosynthesis > organelle machinery > mitochondrial ribosome > large ribosomal subunit proteome > component mtRPL3 (1); Protein biosynthesis > organelle machinery > mitochondrial ribosome > large ribosomal subunit proteome > component mtRPL4 (1); Protein biosynthesis > organelle machinery > mitochondrial ribosome > large ribosomal subunit proteome > component mtRPL6 (1); Protein biosynthesis > organelle machinery > mitochondrial ribosome > large ribosomal subunit proteome > component mtRPL7/L12 (4); Protein biosynthesis > organelle machinery > mitochondrial ribosome > large ribosomal subunit proteome > component mtRPL9 (1)

Protein biosynthesis > organelle machinery > mitochondrial ribosome > large ribosomal subunit proteome > component mtRPL1 (1):
- CsaV3_4G002060

Protein biosynthesis > organelle machinery > mitochondrial ribosome > large ribosomal subunit proteome > component mtRPL10 or psRPL10 (1):
CsaV3_5G006380

Protein biosynthesis > organelle machinery > mitochondrial ribosome > large ribosomal subunit proteome > component mtRPL11 (1):
CsaV3_4G023230

Protein biosynthesis > organelle machinery > mitochondrial ribosome > large ribosomal subunit proteome > component mtRPL13 (1):
CsaV3_6G042550

Protein biosynthesis > organelle machinery > mitochondrial ribosome > large ribosomal subunit proteome > component mtRPL14 (2):
- CsaV3_2G033220
- CsaV3_6G051890

Protein biosynthesis > organelle machinery > mitochondrial ribosome > large ribosomal subunit proteome > component mtRPL15 (1):
- CsaV3_5G027610

Protein biosynthesis > organelle machinery > mitochondrial ribosome > large ribosomal subunit proteome > component mtRPL16 (1):
CsaV3_UNG208600

Protein biosynthesis > organelle machinery > mitochondrial ribosome > large ribosomal subunit proteome > component mtRPL17 (1):
- CsaV3_6G041770

Protein biosynthesis > organelle machinery > mitochondrial ribosome > large ribosomal subunit proteome > component mtRPL18 (1):
CsaV3_4G029790

Protein biosynthesis > organelle machinery > mitochondrial ribosome > large ribosomal subunit proteome > component mtRPL19 (1):
- CsaV3_1G014020

Protein biosynthesis > organelle machinery > mitochondrial ribosome > large ribosomal subunit proteome > component mtRPL20 (1):
CsaV3_6G013470

Protein biosynthesis > organelle machinery > mitochondrial ribosome > large ribosomal subunit proteome > component mtRPL2-N-terminal (1):
- CsaV3_UNG208190

Protein biosynthesis > organelle machinery > mitochondrial ribosome > large ribosomal subunit proteome > component mtRPL21 (1):
CsaV3_6G031500

Protein biosynthesis > organelle machinery > mitochondrial ribosome > large ribosomal subunit proteome > component mtRPL22 (1):
CsaV3_1G014590

Protein biosynthesis > organelle machinery > mitochondrial ribosome > large ribosomal subunit proteome > component mtRPL23 (1):
CsaV3_4G008860

Protein biosynthesis > organelle machinery > mitochondrial ribosome > large ribosomal subunit proteome > component mtRPL24 (1):
CsaV3_2G013570

Protein biosynthesis > organelle machinery > mitochondrial ribosome > large ribosomal subunit proteome > component mtRPL27 (1):
- CsaV3_2G005370

Protein biosynthesis > organelle machinery > mitochondrial ribosome > large ribosomal subunit proteome > component mtRPL28 (1):
- CsaV3_3G001030

Protein biosynthesis > organelle machinery > mitochondrial ribosome > large ribosomal subunit proteome > component mtRPL29 (1):
- CsaV3_1G001710

Protein biosynthesis > organelle machinery > mitochondrial ribosome > large ribosomal subunit proteome > component mtRPL30 (1):
CsaV3_2G034620

Protein biosynthesis > organelle machinery > mitochondrial ribosome > large ribosomal subunit proteome > component mtRPL33 (2):
CsaV3_1G037420, CsaV3_3G019510

Protein biosynthesis > organelle machinery > mitochondrial ribosome > large ribosomal subunit proteome > component mtRPL36 (1):
CsaV3_1G030220

Protein biosynthesis > organelle machinery > mitochondrial ribosome > large ribosomal subunit proteome > component mtRPL2-C-terminal (1):
CsaV3_2G018130

Protein biosynthesis > organelle machinery > mitochondrial ribosome > large ribosomal subunit proteome > component mtRPL3 (1):
- CsaV3_3G015540

Protein biosynthesis > organelle machinery > mitochondrial ribosome > large ribosomal subunit proteome > component mtRPL4 (1):
CsaV3_6G048740

Protein biosynthesis > organelle machinery > mitochondrial ribosome > large ribosomal subunit proteome > component mtRPL6 (1):
CsaV3_6G046250

Protein biosynthesis > organelle machinery > mitochondrial ribosome > large ribosomal subunit proteome > component mtRPL7/L12 (4):
- CsaV3_1G010160
- CsaV3_3G028630
- CsaV3_6G044160
- CsaV3_6G046720

Protein biosynthesis > organelle machinery > mitochondrial ribosome > large ribosomal subunit proteome > component mtRPL9 (1):
CsaV3_3G019750
